Organism: Malus domestica
Source: MdomesticaCyc enzyme list, placed on PMN pathways by enzyme name (computationally predicted pathway/genome database)

Steps:
1. 5-phospho-α-D-ribose 1-diphosphate + uracil => diphosphate + UMP (EC 2.4.2.9)
   enzyme: uracil phosphoribosyltransferase, encoded by MD03G1037600, MD04G1136300, MD09G1012900, MD09G1021600, MD11G1038800, MD12G1150800, MD17G1013500
2. ATP + UMP => ADP + UDP (EC 2.7.4.22, 2.7.4.14)
   enzyme: UMP kinase, encoded by MD02G1244500, MD04G1062600, MD07G1087100, MD07G1256100, MD09G1078000, MD12G1097200, MD14G1094100, MD15G1338200, MD00G1104800, MD01G1011700
3. ATP + UDP => ADP + UTP (EC 2.7.4.6)
   no enzyme is linked to this step in the database
4. ATP + UTP + L-glutamine + H2O => 2 H+ + ADP + phosphate + CTP + L-glutamate (EC 6.3.4.2)
   enzyme: CTP synthetase, encoded by MD03G1297300, MD10G1220500, MD10G1221000, MD11G1317100, MD13G1111200, MD00G1085100

Genes (23): MD03G1037600, MD04G1136300, MD09G1012900, MD09G1021600, MD11G1038800, MD12G1150800, MD17G1013500, MD02G1244500, MD04G1062600, MD07G1087100, MD07G1256100, MD09G1078000, MD12G1097200, MD14G1094100, MD15G1338200, MD00G1104800, MD01G1011700, MD03G1297300, MD10G1220500, MD10G1221000, MD11G1317100, MD13G1111200, MD00G1085100

Pathway name: superpathway of pyrimidine nucleobases salvage

Identifier: PWY-7208
Pathway class: Pyrimidine Nucleotide Salvage
Sub-pathways: pyrimidine nucleobases salvage I; UTP and CTP de novo biosynthesis
Evidence in the reference record: computational

Summary (from the reference record of this pathway):
General Background The essential ribonucleoside triphosphates (UTP and CTP) can be synthesized either de novo (see superpathway of pyrimidine ribonucleotides de novo biosynthesis) or by utilizing free pyrimidine bases (uracil and cytosine) or their nucleosides (uridine and cytidine) by importing them from the environment. Both free bases and nucleosides can be imported into the cell by specialized transporters [PMID 8982282, 22616996, 22857534]. On the other hand, nucleotides (which are phosphorylated) can not be imported due to their negative charge, and thus can not be salvaged from the environment. Salvage is very important for many types of organisms and cells. Studies with the plant Arabidopsis thaliana showed that uracil salvage is necessary for early development [PMID 19563437] and that uridine salvage plays a crucial role in photoassimilate allocation and partioning [PMID 21828290]. The inability to salvage uracil caused a light-dependent dramatic pale-green to albino phenotype, dwarfism and the inability to produce viable progeny in loss-of-function mutants [PMID 19563437]. In mammals it is generally accepted that only the liver and kidney maintain de novo pyrimidine and purine synthesis, and supply other tissues and organs, including the brain, with pyrimidine nucleosides (mainly uridine) and purine nucleosides and bases for nucleotide synthesis [PMID 11782482, 15772079, 16769123]. Any of the pyrimidine bases and pyrimidine nucleosides can in theory serve as a total source of pyrimidine for ribonucleoside triphosphates biosynthesis (and subsequently for deoxyribonucleoside triphosphates synthesis). It is well documented that yeast prefer to salvage nucleobases, while animals prefer the salvage of nucleosides. About This Pathway The key enzyme in the salvage of the pyrimidine nucleobase uracil is (uracil phosphoribosyltransferase (EC 2.4.2.9) (UPRT), which transfers a phosphoribosyl group from 5-phospho-α-D-ribose 1-diphosphate (PRPP) to uracil, generating UMP in a single step. The enzyme is found in archaea, bacteria, lower eukaryotes and plants [PMID 16660311, 216696, 2189783, 8856065, 11773618, 14658380]. This pathway was shown to be the major route for uracil salvage in potato tubers [PMID 12244448]. Mammals lack the enzyme, and thereby are unable to perform the one-step salvage of uracil [PMID 15685165] and are limited to recycling pyrimidine nucleosides via uridine kinases (see pyrimidine ribonucleosides salvage I). Some archaea, bacteria and lower eukaryotes that possess the enzyme cytosine deaminase (EC 3.5.4.1) are also able to salvage exogenously supplied cytosine by converting it to uracil (see pyrimidine nucleobases salvage II). Once the nucleobases are converted to UMP, it can be phosphorylated to form the RNA building blocks UTP and CTP by the enzymes that participate in the de novo biosynthetic pathway, as described in the pathway UTP and CTP de novo biosynthesis.
